Adenosylcobalamin biosynthesis in Sinorhizobium meliloti 1021

Class: Cofactor biosynthesis. Proteins placed by automatic annotation (unreviewed entries).

Sub-pathway: adenosylcobalamin from cob(II)yrinate a,c-diamide
Step 2 of 7: corrinoid adenosyltransferase (EC 2.5.1.17). Genes: SMc00731 (Q92MH6), cobO (SMc04302, Q92P37)
  2 cob(II)yrinate a,c diamide + reduced [electron-transfer flavoprotein] + 2 ATP = 2 adenosylcob(III)yrinate a,c-diamide + 2 triphosphate + oxidized [electron-transfer flavoprotein] + 3 H(+) [RHEA:11528]
  2 cob(II)alamin + reduced [electron-transfer flavoprotein] + 2 ATP = 2 adenosylcob(III)alamin + 2 triphosphate + oxidized [electron-transfer flavoprotein] + 3 H(+) [RHEA:28671]
Step 5 of 7: adenosylcobinamide-phosphate guanylyltransferase (EC 2.7.7.62); adenosylcobinamide kinase (EC 2.7.1.156). Genes: cobP (SMc04305, Q92P34)
  adenosylcob(III)inamide phosphate + GTP + H(+) = adenosylcob(III)inamide-GDP + diphosphate [RHEA:22712]
  adenosylcob(III)inamide + ATP = adenosylcob(III)inamide phosphate + ADP + H(+) [RHEA:15769]
  adenosylcob(III)inamide + GTP = adenosylcob(III)inamide phosphate + GDP + H(+) [RHEA:15765]

Not placed at a step:
Member: threonine-phosphate decarboxylase (EC 4.1.1.81). Genes: cobC (SMc04281, Q92P49)
  O-phospho-L-threonine + H(+) = (R)-1-aminopropan-2-yl phosphate + CO2 [RHEA:11492]
Other members. Genes: cobH (SMc03192, Q92LU8), cobI (SMc03191, Q92LU9), cobJ (SMc03190, Q92LV0), cobK (SMc03189, Q92LV1), cobL (SMc03188, Q92LV2), cobM (SMc03187, Q92LV3)
